Organism: Hortaea werneckii EXF-2000. Proteins placed by automatic annotation (unreviewed entries).

Sub-pathway: S-adenosyl-L-methionine from L-methionine
Step 1 of 1: methionine adenosyltransferase (EC 2.5.1.6). Genes: BTJ68_14499 (A0A1Z5SNB1), BTJ68_12118 (A0A1Z5SWB3)
  L-methionine + ATP + H2O = S-adenosyl-L-methionine + phosphate + diphosphate [RHEA:21080]

Pathway: S-adenosyl-L-methionine biosynthesis (amino-acid biosynthesis) in Hortaea werneckii EXF-2000.
